MapMan bin: RNA biosynthesis > DNA-binding transcriptional regulation > basic DNA-binding domain > basic helix-loop-helix (bHLH) domain
Species: Solanum tuberosum
Database: MapMan bin assignment (Mercator4 v7, UniTato)
Identifier: 14.5.1.2
Parent bin: RNA biosynthesis > DNA-binding transcriptional regulation > basic DNA-binding domain
Child terms with annotated genes: RNA biosynthesis > DNA-binding transcriptional regulation > basic DNA-binding domain > basic helix-loop-helix (bHLH) domain > bHLH class-IX transcription factor *(FBH1/2/++) (7); 14 > 5 > 1 > 2 > 34 (9); RNA biosynthesis > DNA-binding transcriptional regulation > basic DNA-binding domain > basic helix-loop-helix (bHLH) domain > bHLH class-Vb transcription factor (9); 14 > 5 > 1 > 2 > 24 (6); RNA biosynthesis > DNA-binding transcriptional regulation > basic DNA-binding domain > basic helix-loop-helix (bHLH) domain > bHLH class-IIIe transcription factor (3); 14 > 5 > 1 > 2 > 7 (3); 14 > 5 > 1 > 2 > 28 (1); RNA biosynthesis > DNA-binding transcriptional regulation > basic DNA-binding domain > basic helix-loop-helix (bHLH) domain > bHLH class-Ia transcription factor (9); 14 > 5 > 1 > 2 > 4 (5); RNA biosynthesis > DNA-binding transcriptional regulation > basic DNA-binding domain > basic helix-loop-helix (bHLH) domain > bHLH class-Ib transcription factor (9); RNA biosynthesis > DNA-binding transcriptional regulation > basic DNA-binding domain > basic helix-loop-helix (bHLH) domain > bHLH class-II transcription factor (2); 14 > 5 > 1 > 2 > 5 (2); RNA biosynthesis > DNA-binding transcriptional regulation > basic DNA-binding domain > basic helix-loop-helix (bHLH) domain > bHLH class-IIIc transcription factor (2); RNA biosynthesis > DNA-binding transcriptional regulation > basic DNA-binding domain > basic helix-loop-helix (bHLH) domain > bHLH class-IIIf transcription factor (2); RNA biosynthesis > DNA-binding transcriptional regulation > basic DNA-binding domain > basic helix-loop-helix (bHLH) domain > bHLH class-IVa transcription factor (5); 14 > 5 > 1 > 2 > 11 (2); 14 > 5 > 1 > 2 > 12 (5); RNA biosynthesis > DNA-binding transcriptional regulation > basic DNA-binding domain > basic helix-loop-helix (bHLH) domain > bHLH class-IVd transcription factor (3); RNA biosynthesis > DNA-binding transcriptional regulation > basic DNA-binding domain > basic helix-loop-helix (bHLH) domain > bHLH class-Va transcription factor *(BIM1/2/3) (5); RNA biosynthesis > DNA-binding transcriptional regulation > basic DNA-binding domain > basic helix-loop-helix (bHLH) domain > bHLH class-VIIa/b transcription factor (11); RNA biosynthesis > DNA-binding transcriptional regulation > basic DNA-binding domain > basic helix-loop-helix (bHLH) domain > bHLH class-VIIIa transcription factor *(BNB1/2) (3); RNA biosynthesis > DNA-binding transcriptional regulation > basic DNA-binding domain > basic helix-loop-helix (bHLH) domain > bHLH class-VIIIb transcription factor *(HEC1/2/++) (7); RNA biosynthesis > DNA-binding transcriptional regulation > basic DNA-binding domain > basic helix-loop-helix (bHLH) domain > bHLH class-VIIIc transcription factor *(RSL1/2/++) (6); RNA biosynthesis > DNA-binding transcriptional regulation > basic DNA-binding domain > basic helix-loop-helix (bHLH) domain > bHLH class-X transcription factor (16); 14 > 5 > 1 > 2 > 33 (4); RNA biosynthesis > DNA-binding transcriptional regulation > basic DNA-binding domain > basic helix-loop-helix (bHLH) domain > bHLH class-XI transcription factor *(LRL5) (5); 14 > 5 > 1 > 2 > 23 (20); RNA biosynthesis > DNA-binding transcriptional regulation > basic DNA-binding domain > basic helix-loop-helix (bHLH) domain > bHLH class-XIV transcription factor *(SAG51/SACL1/2) (5); 14 > 5 > 1 > 2 > 26 (6); RNA biosynthesis > DNA-binding transcriptional regulation > basic DNA-binding domain > basic helix-loop-helix (bHLH) domain > bHLH transcription factor *(AIF1) (2); RNA biosynthesis > DNA-binding transcriptional regulation > basic DNA-binding domain > basic helix-loop-helix (bHLH) domain > bHLH transcription factor *(P1R1) (1); RNA biosynthesis > DNA-binding transcriptional regulation > basic DNA-binding domain > basic helix-loop-helix (bHLH) domain > bHLH transcription factor *(P1R3) (2); RNA biosynthesis > DNA-binding transcriptional regulation > basic DNA-binding domain > basic helix-loop-helix (bHLH) domain > bHLH transcription factor *(IBH1) (1)

RNA biosynthesis > DNA-binding transcriptional regulation > basic DNA-binding domain > basic helix-loop-helix (bHLH) domain > bHLH class-IX transcription factor *(FBH1/2/++) (7):
- Soltu.DM.01G027830
- Soltu.DM.06G020510
- Soltu.DM.09G031110
- Soltu.DM.09G031210
- Soltu.DM.10G028420
- Soltu.DM.11G017890
- Soltu.DM.12G000540

14 > 5 > 1 > 2 > 34 (9):
Soltu.DM.01G033560, Soltu.DM.02G006820, Soltu.DM.02G015130, Soltu.DM.03G001120, Soltu.DM.04G034930, Soltu.DM.07G023410, Soltu.DM.08G003130, Soltu.DM.10G019320, Soltu.DM.12G005470

RNA biosynthesis > DNA-binding transcriptional regulation > basic DNA-binding domain > basic helix-loop-helix (bHLH) domain > bHLH class-Vb transcription factor (9):
Soltu.DM.02G016150 Soltu.DM.03G013150 Soltu.DM.04G001370 Soltu.DM.04G008700 Soltu.DM.04G030840 Soltu.DM.05G002530 Soltu.DM.06G009770 Soltu.DM.07G020650 Soltu.DM.10G029720

14 > 5 > 1 > 2 > 24 (6):
Soltu.DM.11G022330, Soltu.DM.09G021110, Soltu.DM.06G029490, Soltu.DM.05G008810, Soltu.DM.09G001760, Soltu.DM.08G029870

RNA biosynthesis > DNA-binding transcriptional regulation > basic DNA-binding domain > basic helix-loop-helix (bHLH) domain > bHLH class-IIIe transcription factor (3):
- Soltu.DM.08G004140
- Soltu.DM.08G022770
- Soltu.DM.10G005300

14 > 5 > 1 > 2 > 7 (3):
Soltu.DM.01G035180 Soltu.DM.06G034400 Soltu.DM.05G020200

14 > 5 > 1 > 2 > 28 (1):
Soltu.DM.07G022010

RNA biosynthesis > DNA-binding transcriptional regulation > basic DNA-binding domain > basic helix-loop-helix (bHLH) domain > bHLH class-Ia transcription factor (9):
- Soltu.DM.01G024030
- Soltu.DM.01G038290
- Soltu.DM.03G022880
- Soltu.DM.04G030360
- Soltu.DM.05G023840
- Soltu.DM.08G022630
- Soltu.DM.09G028830
- Soltu.DM.11G003320
- Soltu.DM.12G006740

14 > 5 > 1 > 2 > 4 (5):
Soltu.DM.02G019350, Soltu.DM.05G008840, Soltu.DM.06G009320, Soltu.DM.08G012940, Soltu.DM.09G028830

RNA biosynthesis > DNA-binding transcriptional regulation > basic DNA-binding domain > basic helix-loop-helix (bHLH) domain > bHLH class-Ib transcription factor (9):
Soltu.DM.06G012770 Soltu.DM.10G027730 Soltu.DM.09G023180 Soltu.DM.10G027750 Soltu.DM.07G023340 Soltu.DM.10G027760 Soltu.DM.07G023350 Soltu.DM.03G016330 Soltu.DM.04G020900

RNA biosynthesis > DNA-binding transcriptional regulation > basic DNA-binding domain > basic helix-loop-helix (bHLH) domain > bHLH class-II transcription factor (2):
- Soltu.DM.01G029190
- Soltu.DM.01G029200

14 > 5 > 1 > 2 > 5 (2):
Soltu.DM.03G032550 Soltu.DM.06G024810

RNA biosynthesis > DNA-binding transcriptional regulation > basic DNA-binding domain > basic helix-loop-helix (bHLH) domain > bHLH class-IIIc transcription factor (2):
- Soltu.DM.05G010910
- Soltu.DM.07G006830

RNA biosynthesis > DNA-binding transcriptional regulation > basic DNA-binding domain > basic helix-loop-helix (bHLH) domain > bHLH class-IIIf transcription factor (2):
Soltu.DM.08G027870, Soltu.DM.09G019660

RNA biosynthesis > DNA-binding transcriptional regulation > basic DNA-binding domain > basic helix-loop-helix (bHLH) domain > bHLH class-IVa transcription factor (5):
Soltu.DM.01G045770, Soltu.DM.02G027060, Soltu.DM.02G027080, Soltu.DM.05G002760, Soltu.DM.06G021160

14 > 5 > 1 > 2 > 11 (2):
- Soltu.DM.01G050710
- Soltu.DM.03G030430

14 > 5 > 1 > 2 > 12 (5):
Soltu.DM.02G019530 Soltu.DM.07G018070 Soltu.DM.07G025430 Soltu.DM.09G026470 Soltu.DM.10G001700

RNA biosynthesis > DNA-binding transcriptional regulation > basic DNA-binding domain > basic helix-loop-helix (bHLH) domain > bHLH class-IVd transcription factor (3):
Soltu.DM.07G011740 Soltu.DM.09G025770 Soltu.DM.12G025880

RNA biosynthesis > DNA-binding transcriptional regulation > basic DNA-binding domain > basic helix-loop-helix (bHLH) domain > bHLH class-Va transcription factor *(BIM1/2/3) (5):
- Soltu.DM.03G006770
- Soltu.DM.04G000270
- Soltu.DM.06G025350
- Soltu.DM.03G028850
- Soltu.DM.05G001440

RNA biosynthesis > DNA-binding transcriptional regulation > basic DNA-binding domain > basic helix-loop-helix (bHLH) domain > bHLH class-VIIa/b transcription factor (11):
- Soltu.DM.10G007640
- Soltu.DM.10G007630
- Soltu.DM.01G031430
- Soltu.DM.03G029660
- Soltu.DM.09G018570
- Soltu.DM.06G002140
- Soltu.DM.02G028560
- Soltu.DM.06G025680
- Soltu.DM.04G033440
- Soltu.DM.07G014300
- Soltu.DM.01G041140

RNA biosynthesis > DNA-binding transcriptional regulation > basic DNA-binding domain > basic helix-loop-helix (bHLH) domain > bHLH class-VIIIa transcription factor *(BNB1/2) (3):
- Soltu.DM.07G018380
- Soltu.DM.08G019960
- Soltu.DM.08G019980

RNA biosynthesis > DNA-binding transcriptional regulation > basic DNA-binding domain > basic helix-loop-helix (bHLH) domain > bHLH class-VIIIb transcription factor *(HEC1/2/++) (7):
Soltu.DM.02G028760, Soltu.DM.03G005900, Soltu.DM.03G035970, Soltu.DM.04G033540, Soltu.DM.06G022820, Soltu.DM.11G008220, Sotub12g026930

RNA biosynthesis > DNA-binding transcriptional regulation > basic DNA-binding domain > basic helix-loop-helix (bHLH) domain > bHLH class-VIIIc transcription factor *(RSL1/2/++) (6):
- Soltu.DM.12G006190
- Soltu.DM.02G026760
- Soltu.DM.01G046530
- Soltu.DM.10G013710
- Soltu.DM.10G013570
- Soltu.DM.04G032760

RNA biosynthesis > DNA-binding transcriptional regulation > basic DNA-binding domain > basic helix-loop-helix (bHLH) domain > bHLH class-X transcription factor (16):
Soltu.DM.01G046860, Soltu.DM.03G002550, Soltu.DM.03G035230, Soltu.DM.07G007730, Soltu.DM.07G025150, Soltu.DM.06G023130, Soltu.DM.08G005640, Soltu.DM.10G002030, Soltu.DM.10G001590, Soltu.DM.07G017880, Soltu.DM.05G018760, Soltu.DM.12G023210, Soltu.DM.04G035810, Soltu.DM.02G019300, Soltu.DM.02G024710, Soltu.DM.01G003290

14 > 5 > 1 > 2 > 33 (4):
Soltu.DM.10G001590, Soltu.DM.07G017880, Soltu.DM.05G018760, Soltu.DM.12G023210

RNA biosynthesis > DNA-binding transcriptional regulation > basic DNA-binding domain > basic helix-loop-helix (bHLH) domain > bHLH class-XI transcription factor *(LRL5) (5):
- Soltu.DM.03G000440
- Soltu.DM.07G000480
- Soltu.DM.09G020510
- Soltu.DM.09G025650
- Soltu.DM.12G027500

14 > 5 > 1 > 2 > 23 (20):
Soltu.DM.01G008020 Soltu.DM.01G049490 Soltu.DM.02G006490 Soltu.DM.03G004150 Soltu.DM.03G019670 Soltu.DM.03G027480 Soltu.DM.03G033840 Soltu.DM.04G000160 Soltu.DM.04G000220 Soltu.DM.04G002160 Soltu.DM.04G032190 Soltu.DM.05G001620 Soltu.DM.05G006790 Soltu.DM.06G027870 Soltu.DM.06G033480 Soltu.DM.09G016940 Soltu.DM.09G030640 Soltu.DM.10G028410 Soltu.DM.12G002380 Soltu.DM.12G012100

RNA biosynthesis > DNA-binding transcriptional regulation > basic DNA-binding domain > basic helix-loop-helix (bHLH) domain > bHLH class-XIV transcription factor *(SAG51/SACL1/2) (5):
- LOC102588067 (transcription factor bHLH143-like)
- Soltu.DM.01G044920
- Soltu.DM.02G013920
- Soltu.DM.04G030640
- Soltu.DM.12G006690

14 > 5 > 1 > 2 > 26 (6):
- LOC102590278 (transcription factor PRE1-like)
- Soltu.DM.02G009880
- Soltu.DM.02G031830
- Soltu.DM.04G000930
- Soltu.DM.05G006160
- Soltu.DM.06G026040

RNA biosynthesis > DNA-binding transcriptional regulation > basic DNA-binding domain > basic helix-loop-helix (bHLH) domain > bHLH transcription factor *(AIF1) (2):
- Soltu.DM.01G019200
- Soltu.DM.01G040410

RNA biosynthesis > DNA-binding transcriptional regulation > basic DNA-binding domain > basic helix-loop-helix (bHLH) domain > bHLH transcription factor *(P1R1) (1):
Soltu.DM.07G001420

RNA biosynthesis > DNA-binding transcriptional regulation > basic DNA-binding domain > basic helix-loop-helix (bHLH) domain > bHLH transcription factor *(P1R3) (2):
- Soltu.DM.02G009340
- Soltu.DM.02G031010

RNA biosynthesis > DNA-binding transcriptional regulation > basic DNA-binding domain > basic helix-loop-helix (bHLH) domain > bHLH transcription factor *(IBH1) (1):
Soltu.DM.09G016010
